Enterococcus casseliflavus ASE4

Carbohydrate-active enzymes of this genome, by CAZy family (locus or protein name [GenBank protein]).
Taxonomy ID: 37734
Lineage: cellular organisms; Bacteria; Bacillati; Bacillota; Bacilli; Lactobacillales; Enterococcaceae; Enterococcus
Glycoside Hydrolases (GH) in 114 proteins; GlycosylTransferases (GT) in 38 proteins; Polysaccharide Lyases (PL) in 3 proteins; Carbohydrate Esterases (CE) in 8 proteins; Auxiliary Activitys (AA) in 1 proteins; Carbohydrate-Binding Modules (CBM) in 16 proteins

GH1
  P0G38_14125 [WEL46897.1]
  P0G38_16420 [WEL47347.1]
  P0G38_11095 [WEL46317.1]
  P0G38_12700 [WEL46629.1]
  P0G38_13015 [WEL46691.1]
  P0G38_16455 [WEL47354.1]
  P0G38_04820 [WEL48395.1]
  P0G38_12035 [WEL46498.1]
  P0G38_10370 [WEL46177.1]
  P0G38_02510 [WEL47947.1]
  P0G38_03205 [WEL48082.1]
  P0G38_10985 [WEL46296.1]
  P0G38_13010 [WEL46690.1]
  P0G38_13250 [WEL46737.1]
  P0G38_16475 [WEL47358.1]
  P0G38_02490 [WEL47943.1]
  P0G38_03185 [WEL48078.1]
  P0G38_11670 [WEL46427.1]
  P0G38_14560 [WEL46983.1]
  P0G38_16870 [WEL47437.1]
  P0G38_10890 [WEL46278.1]
GH2
  P0G38_00640 [WEL47613.1]
  P0G38_14110 [WEL46894.1]
GH3
  P0G38_11815 [WEL46456.1]
  P0G38_02485 [WEL47942.1]
  P0G38_07210 [WEL48842.1]
  P0G38_15505 [WEL47168.1]
  P0G38_14115 [WEL46895.1]
GH4
  P0G38_03030 [WEL48047.1]
  P0G38_10375 [WEL46178.1]
  P0G38_11280 [WEL46353.1]
  P0G38_14540 [WEL46979.1]
  P0G38_02005 [WEL47849.1]
  P0G38_07250 [WEL49194.1]
GH13
  P0G38_09650 [WEL46040.1]
GH20
  P0G38_02430 [WEL47931.1]
  P0G38_02450 [WEL47935.1]
GH23
  P0G38_05490 [WEL48508.1]
GH24
  P0G38_13170 [WEL46722.1]
GH27
  P0G38_14985 [WEL47067.1]
GH28
  P0G38_03715 [WEL48182.1]
  P0G38_07345 [WEL48868.1]
  P0G38_03720 (fragment) [WEL48183.1]
GH29
  P0G38_02440 [WEL47933.1]
  P0G38_03255 [WEL48092.1]
  P0G38_02460 [WEL47937.1]
GH31
  P0G38_13725 [WEL46826.1]
  P0G38_03215 (YicI) [WEL48084.1]
  P0G38_13745 [WEL46830.1]
  P0G38_14990 [WEL47068.1]
  P0G38_11645 (YicI) [WEL46422.1]
GH32
  P0G38_12295 [WEL46549.1]
  P0G38_00725 [WEL47630.1]
GH35
  P0G38_10265 [WEL46157.1]
  P0G38_16125 [WEL47292.1]
GH36
  P0G38_11615 [WEL46416.1]
  P0G38_12145 [WEL46519.1]
GH38
  P0G38_02480 [WEL47941.1]
  P0G38_12045 [WEL46500.1]
  P0G38_13465 (MngB) [WEL46775.1]
  P0G38_12570 [WEL46604.1]
GH39
  P0G38_13165 [WEL46721.1]
GH42
  P0G38_11945 [WEL46482.1]
  P0G38_12140 [WEL46518.1]
  P0G38_10270 [WEL46158.1]
  P0G38_05375 [WEL48485.1]
GH43
  P0G38_15010 [WEL47072.1]
  P0G38_15015 [WEL47073.1]
  P0G38_02840 [WEL48010.1]
GH43+CBM91
  P0G38_03150 [WEL48071.1]
  P0G38_14345 [WEL46941.1]
  P0G38_07365 [WEL48872.1]
  P0G38_03220 [WEL48085.1]
GH51
  P0G38_15005 [WEL47071.1]
  P0G38_14835 [WEL47037.1]
GH65
  P0G38_01980 [WEL47844.1]
  P0G38_03280 [WEL48097.1]
  P0G38_16995 [WEL47462.1]
  P0G38_03300 [WEL48101.1]
GH73
  P0G38_16295 [WEL47322.1]
  P0G38_07490 [WEL48896.1]
  P0G38_11230 [WEL46343.1]
  P0G38_13405 [WEL46764.1]
  P0G38_08455 [WEL49082.1]
  P0G38_15625 [WEL47192.1]
GH73+CBM50
  P0G38_08400 [WEL49071.1]
  P0G38_11520 [WEL46397.1]
  P0G38_16785 [WEL47420.1]
GH73+CBM50+CBM50+CBM50+CBM50+CBM50
  P0G38_01565 [WEL47764.1]
GH78
  P0G38_07870 [WEL48969.1]
  P0G38_16385 [WEL47340.1]
  P0G38_14420 [WEL46956.1]
GH85+CBM32
  P0G38_14930 [WEL47056.1]
GH88
  P0G38_16130 [WEL47293.1]
  P0G38_14790 [WEL47028.1]
GH92
  P0G38_12060 [WEL46503.1]
GH94
  P0G38_15500 [WEL47167.1]
GH105
  P0G38_07340 [WEL48867.1]
  P0G38_03675 [WEL48175.1]
GH115
  P0G38_09115 [WEL45934.1]
GH125
  P0G38_12050 [WEL46501.1]
GH127
  P0G38_14945 [WEL47059.1]
GH140
  P0G38_16885 [WEL47440.1]
GH154
  P0G38_14795 [WEL47029.1]
  P0G38_14820 [WEL47034.1]
  P0G38_16140 [WEL47295.1]
GH170
  P0G38_15335 [WEL47136.1]
  P0G38_10960 [WEL46291.1]
  P0G38_08325 [WEL49057.1]
  P0G38_06470 [WEL48697.1]
GT1
  P0G38_08850 [WEL49157.1]
GT2
  P0G38_06160 [WEL48639.1]
  P0G38_06030 [WEL48614.1]
  P0G38_13095 [WEL46707.1]
  P0G38_16250 [WEL49236.1]
  P0G38_06035 [WEL48615.1]
  P0G38_06025 [WEL48613.1]
  P0G38_12910 [WEL46670.1]
  P0G38_13225 (fragment) [WEL46732.1]
  P0G38_12905 [WEL46669.1]
  P0G38_05185 [WEL48464.1]
  P0G38_11420 [WEL49216.1]
  P0G38_06105 [WEL48628.1]
  P0G38_01070 [WEL47695.1]
  P0G38_11440 [WEL46382.1]
GT2+GT4
  P0G38_06075 [WEL48623.1]
GT4
  P0G38_10095 [WEL46125.1]
  P0G38_14275 [WEL46927.1]
  P0G38_06080 [WEL48624.1]
  P0G38_11425 [WEL46379.1]
  P0G38_10100 [WEL46126.1]
GT5
  P0G38_06410 (GlgA) [WEL48686.1]
GT8
  P0G38_01235 [WEL47728.1]
GT26
  P0G38_14290 [WEL46930.1]
GT28
  P0G38_04460 (MurG) [WEL48326.1]
GT32
  P0G38_03845 [WEL48208.1]
GT35
  P0G38_06415 [WEL48687.1]
GT51
  P0G38_08475 [WEL49086.1]
  P0G38_01610 [WEL47773.1]
  P0G38_10500 [WEL46203.1]
GT119
  P0G38_08085 [WEL49009.1]
  P0G38_09610 [WEL46032.1]
  P0G38_02125 [WEL47871.1]
  P0G38_08080 [WEL49008.1]
GTnc
  P0G38_06115 [WEL48630.1]
  P0G38_06100 [WEL48627.1]
  P0G38_11435 [WEL46381.1]
PL8
  P0G38_16100 [WEL47287.1]
PL26
  P0G38_03740 [WEL48187.1]
PL33
  P0G38_14810 [WEL47032.1]
CE4
  P0G38_11365 [WEL46369.1]
  P0G38_00140 [WEL47529.1]
CE7
  P0G38_15515 [WEL47170.1]
CE8
  P0G38_07355 [WEL48870.1]
CE9
  P0G38_07435 (NagA) [WEL48885.1]
CE12
  P0G38_07290 (fragment) [WEL48857.1]
  P0G38_07295 (fragment) [WEL48858.1]
CE12+GH42
  P0G38_03760 [WEL48191.1]
AA10+CBM12
  P0G38_00835 [WEL47651.1]
CBM34+GH13
  P0G38_02880 [WEL48018.1]
CBM48+GH13
  P0G38_06395 (GlgB) [WEL49188.1]
  P0G38_16925 (PulA) [WEL47448.1]
CBM50
  P0G38_13765 [WEL46834.1]
  P0G38_03380 [WEL48116.1]
  P0G38_05570 [WEL48524.1]